AGORA2 Neisseria flavescens NRL30031 H210: Biotin metabolism
Organism: Neisseria flavescens NRL30031 H210
15 reactions and 10 genes.
Reactions are grouped by the subsystem they have in other AGORA2 strains.

- L-alanine + H+ + Pimeloyl-CoA <=> 8-Amino-7-oxononanoate + CO2 + CoA in the cytoplasm. 8-amino-7-oxononanoate synthase (EC 2.3.1.47), no gene assigned. MetaNetX MNXR733.
- 8-Amino-7-oxononanoate + S-Adenosyl-L-methionine <=> S-Adenosyl-4-methylthio-2-oxobutanoate + 7,8-Diaminononanoate in the cytoplasm. adenosylmethionine-8-amino-7-oxononanoate transaminase (EC 2.6.1.62), encoded by 546264.5.1097.peg or 546264.5.672.peg or 546264.5.673.peg. MetaNetX MNXR700.
- ATP + CO2 + 7,8-Diaminononanoate => ADP + Dethiobiotin + 3 H+ + phosphate in the cytoplasm. dethiobiotin synthase (EC 6.3.3.3), encoded by 546264.5.1096.peg. MetaNetX MNXR1455.
- S-Adenosyl-L-methionine + Dethiobiotin + Sulfur => Biotin + 5-Deoxyadenosine + H+ + L-methionine in the cytoplasm. Biotin synthase (EC 2.8.1.6), encoded by 546264.5.1308.peg. MetaNetX MNXR81823.
- Holocarboxylase (biotin covalent bound to Lys residue of apoC) + ATP + Bicarbonate => ADP + Carboxybiotin-carboxyl-carrier protein + H+ + phosphate in the cytoplasm. biotin-carboxyl-carrier-protein:carbon-dioxide ligase (ADP-forming), encoded by (NEIFLAOT_RS04890 and unknown gene and NEIFLAOT_RS04900 and unknown gene) or FAH67_RS04890 [WP_039863484.1].
- S-Adenosyl-L-methionine + Malonyl-CoA => S-Adenosyl-L-homocysteine + Malonyl-CoA methyl ester in the cytoplasm. Malonyl-CoA methyltransferase BioC (EC 2.1.1.197), no gene assigned.
- H+ + Malonyl-[acyl-carrier protein] + Malonyl-CoA methyl ester => 3-ketoglutaryl-ACP methyl ester + CO2 + CoA in the cytoplasm. Malonyl-CoA condensation catalyzed by FabH, no gene assigned.
- 3-ketoglutaryl-ACP methyl ester + H+ + NADPH => 3-hydroxyglutaryl-ACP methyl ester + NADP+ in the cytoplasm. 3-ketoacyl-ACP-reductase (FabG), no gene assigned.
- 3-hydroxyglutaryl-ACP methyl ester => Enoylglutaryl-ACP methyl ester + H2O in the cytoplasm. 3-hydroxyacyl-ACP-dehydratase (FabZ), no gene assigned.
- Enoylglutaryl-ACP methyl ester + H+ + NADPH => Glutaryl-ACP methyl ester + NADP+ in the cytoplasm. Enoyl-ACP-reductase (FabI), no gene assigned.
- Glutaryl-ACP methyl ester + H+ + Malonyl-[acyl-carrier protein] => 3-ketopimeloyl-ACP methyl ester + acyl carrier protein + CO2 in the cytoplasm. Glutaryl-ACP condensation catalyzed by FabB or FabF, no gene assigned.
- 3-ketopimeloyl-ACP methyl ester + H+ + NADPH => 3-hydroxypimeloyl-ACP methyl ester + NADP+ in the cytoplasm. 3-ketoacyl-ACP-reductase (FabG), no gene assigned.
- 3-hydroxypimeloyl-ACP methyl ester => Enoylpimeloyl-ACP methyl ester + H2O in the cytoplasm. 3-hydroxyacyl-ACP-dehydratase (FabZ), no gene assigned.
- Enoylpimeloyl-ACP methyl ester + H+ + NADPH => NADP+ + Pimeloyl-ACP methyl ester in the cytoplasm. Enoyl-ACP-reductase (FabI), no gene assigned.
- H2O + Pimeloyl-ACP methyl ester => H+ + methanol + Pimeloyl-ACP in the cytoplasm. Cleavage of ester from pimeloyl-ACP methyl ester (BioH) (EC 3.1.1.85), encoded by 546264.5.2051_4.peg or 546264.5.675_7.peg.

Genes: 546264.5.1097.peg, 546264.5.672.peg, 546264.5.673.peg, NEIFLAOT_RS04890, NEIFLAOT_RS04900, FAH67_RS04890, 546264.5.1308.peg, 546264.5.1096.peg, 546264.5.2051_4.peg, 546264.5.675_7.peg